Pathway: Sphingolipid metabolism - Erwinia amylovora ATCC 49946
KEGG pathway eay00600
Organism: Erwinia amylovora ATCC 49946 (Prokaryotes > Bacteria > Enterobacteria > Erwinia)
The steps and any description are KEGG's general ones. This genome's genes are matched to them by orthology.
Class: Metabolism > Lipid metabolism

Reactions:
Lactosylceramide => Glucosylceramide. Lactosylceramide + H2O <=> Glucosylceramide + D-Galactose (R03355, EC 3.2.1.23). Catalysed by beta-galactosidase: lacZ (EAM_0926).
Gangliotriaosylceramide-II3 sulfate => Lactosylceramide sulfate. Gangliotriaosylceramide-II3 sulfate + H2O <=> Lactosylceramide sulfate + N-Acetyl-D-galactosamine (R12963, EC 3.2.1.52). Catalysed by hexosaminidase: EAM_3057.
Globoside => alpha-D-Galactosyl-(1->4)-beta-D-galactosyl-(1->4)-beta-D-glucosyl-(1<->1)-ceramide. alpha-D-Galactosyl-(1->4)-beta-D-galactosyl-(1->4)-beta-D-glucosyl-(1<->1)-ceramide + N-Acetyl-D-galactosamine <=> Globoside + H2O (R04184, EC 3.2.1.52). Catalysed by hexosaminidase: EAM_3057.
N-Acetyl-D-galactosaminyl-(N-acetylneuraminyl)-D-galactosyl-D-glucosylceramide => GM3. N-Acetyl-D-galactosaminyl-(N-acetylneuraminyl)-D-galactosyl-D-glucosylceramide + H2O <=> GM3 + N-Acetyl-D-galactosamine (R04586, EC 3.2.1.52). Catalysed by hexosaminidase: EAM_3057.
GA2 => Lactosylceramide. GA2 + H2O <=> Lactosylceramide + N-Acetyl-D-galactosamine (R03492, EC 3.2.1.52). Catalysed by hexosaminidase: EAM_3057.

Compounds on the reference map, across all species:
L-Serine; Palmitoyl-CoA; N-Acylsphingosine; Sphingosine; Ethanolamine phosphate; Sphingomyelin; Sphinganine; Sphinganine 1-phosphate; Glucosylceramide; Lactosylceramide; Psychosine; Galactosylceramide; 3-Dehydrosphinganine; Ceramide 1-phosphate; D-Glucosylsphingosine; Globoside; Lactosylceramide sulfate; Sphingosyl-phosphocholine; GM3; alpha-D-Galactosyl-(1->4)-beta-D-galactosyl-(1->4)-beta-D-glucosyl-(1<->1)-ceramide; N-Acetyl-D-galactosaminyl-(N-acetylneuraminyl)-D-galactosyl-D-glucosylceramide; D-Galactosyl-N-acetyl-D-galactosaminyl-(N-acetylneuraminyl)-D-galactosyl-D-glucosylceramide; Ceramide 2-aminoethylphosphonate; Ceramide phosphoethanolamine; Sphingosine 1-phosphate; Sulfatide; Digalactosylceramide; Digalactosylceramide sulfate; GM4; GA2; GA1; Dihydroceramide; Phytosphingosine; Phytoceramide; Gangliotriaosylceramide-II3 sulfate

Related pathways:
Glycine, serine and threonine metabolism
